Lipopolysaccharide biosynthesis in Dethiosulfatarculus sandiegensis

Class: Bacterial outer membrane biogenesis. Proteins placed by automatic annotation (unreviewed entries).

Member: 3-deoxy-8-phosphooctulonate synthase (EC 2.5.1.55). Genes: kdsA (X474_14245, A0A0D2HS50)
  D-arabinose 5-phosphate + phosphoenolpyruvate + H2O = 3-deoxy-alpha-D-manno-2-octulosonate-8-phosphate + phosphate [RHEA:14053]
